Organism: Brassica napus
Source: MapMan bin assignment (PLAZA 5.0)

Genes assigned to this bin (13):
A01p06860, C03p31060, A04p16990, C08p39190, A09p56240, C05p46930, C04p54110, C08p08900, A04p18800, C05p37300, C07p17100, C01p07630, C02p36580

MapMan bin: Protein biosynthesis > ribosome biogenesis > large ribosomal subunit (LSU) > LSU processome > 60S ribosomal subunit cytoplasmic maturation > maturation factor (REIL)
Identifier: 17.1.2.2.3.2
Parent bin: Protein biosynthesis > ribosome biogenesis > large ribosomal subunit (LSU) > LSU processome > 60S ribosomal subunit cytoplasmic maturation
